# RNA polymerase - Segatella copri
KEGG pathway pcoi03020
Organism: Segatella copri (Prokaryotes > Bacteria > Bacteroidota > Segatella)
Genes are placed on KEGG's reference pathway by orthology. The organism may not use every step.
Only part of this genome's gene assignments is listed here.
Class: Genetic Information Processing > Transcription

[Genes]
- LK433_00375: DNA-directed RNA polymerase subunit alpha [K03040; EC 2.7.7.6]
- rpoB (LK433_00540): DNA-directed RNA polymerase subunit beta [K03043; EC 2.7.7.6]
- rpoC (LK433_00535): DNA-directed RNA polymerase subunit beta' [K03046; EC 2.7.7.6]
